EMBL GEMs Pseudoxanthomonas spadix BD a59: genome-scale metabolic model of Pseudoxanthomonas spadix BD a59
Built automatically with CarveMe from the RefSeq genome (Machado et al. 2018, PMID 30192979).

The model has 1585 reactions, 1167 metabolites and 728 genes. Metabolites by compartment: cytosol 816, periplasm 210, extracellular space 141.
The model file names no subsystems; reactions are grouped by the subsystem or pathway that their identifiers have in BiGG, VMH, KEGG or MetaCyc, so a group may be only a fragment of its pathway.

Subsystems (reactions, genes):
- Glycerophospholipid metabolism: 159, 21
- Exchange and demand reactions: 142, 0
- Transport, Inner Membrane: 116, 46
- Cofactor and Prosthetic Group Biosynthesis: 114, 100
- Cell Envelope Biosynthesis: 110, 48
- Nucleotide Salvage Pathway: 87, 52
- Alternate Carbon Metabolism: 69, 62
- Transport, Outer Membrane Porin: 66, 3
- Membrane Lipid Metabolism: 54, 21
- Transport: 42, 34
- Transport, extracellular: 35, 19
- Inorganic Ion Transport and Metabolism: 34, 28
- Arginine and proline metabolism: 28, 21
- Aromatic Compounds Degradation, Toluene Pathway: 25, 13
- Transport, Outer Membrane: 25, 6
- Murein Recycling: 25, 19
- Purine and Pyrimidine Biosynthesis: 22, 20
- Valine, leucine, and isoleucine metabolism: 20, 13
- Lipopolysaccharide Biosynthesis / Recycling: 20, 18
- Reactions with no subsystem: 20, 12
- Glycolysis / Gluconeogenesis: 19, 27
- Methionine Metabolism: 18, 14
- Tyrosine, Tryptophan, and Phenylalanine Metabolism: 17, 18
- Oxidative Phosphorylation: 17, 33
- Lysine metabolism: 16, 8
- PHAs Metabolism: 16, 2
- Folate Metabolism: 14, 15
- Pentose phosphate pathway: 14, 14
- Murein Biosynthesis: 12, 8
- Pyruvate metabolism: 11, 12
- Cysteine Metabolism: 11, 15
- Threonine and Lysine Metabolism: 11, 13
- Citric Acid Cycle: 10, 14
- Histidine metabolism: 10, 10
- Glycine and Serine Metabolism: 8, 11
- Tyrosine metabolism: 7, 4
- Alanine and Aspartate Metabolism: 7, 8
- Amino acids and related molecules: 7, 5
- Lipids: 6, 3
- Vitamins and Cofactor Biosynthesis: 6, 4
- Aromatic Compound degradation: 6, 3
- Anaplerotic Reactions: 6, 6
- Nucleotide Metabolism: 5, 4
- Nitrogen metabolism: 5, 4
- Glutamate metabolism: 5, 7
- NAD Metabolism: 5, 3
- Methylglyoxal Metabolism: 4, 6
- Valine, leucine and isoleucine degradation: 4, 3
- 4 hydroxyphenylacetate catabolism: 3, 1
- Fatty Acid Degradation: 3, 4
- Carbohydrates and related molecules: 3, 2
- Folate biosynthesis: 3, 1
- Fatty acid activation: 3, 2
- Glycine, serine, alanine, and threonine metabolism: 3, 3
- Propanoate metabolism: 2, 2
- Nucleotides and nucleic acids: 2, 2
- Nucleotides: 2, 3
- Purine synthesis: 2, 1
- TCA cycle: 2, 2
- Glycerolipid metabolism: 2, 3
- Redox Metabolism: 2, 4
- Sulfur metabolism: 2, 1
- Alternate Carbon and Nitrogen source, Amines and Polyamines Metabolism: 2, 1
- Aromatic Compounds Degradation, B Ketoadipate pathway: 2, 4
- Cellulose Metabolism: 2, 1
- Other Amino Acid Metabolism: 2, 2
- cyanophycin metabolism: 2, 2
- Glycine, serine and threonine metabolism: 2, 2
- Pyrimidine metabolism: 2, 2
- Fatty Acid Metabolism: 2, 2
- Riboflavin metabolism: 2, 4
- Phosphate and sulfur: 2, 2
- Energy Metabolism: 2, 1
- Galactose metabolism: 2, 0
- Glyoxylate and dicarboxylate metabolism: 2, 2
- Starch and sucrose metabolism: 2, 2
- Sugar Metabolism: 2, 1
- Biomass and maintenance functions: 2, 3
- Amino Acid Metabolism: 2, 1
- Gluconeogenesis: 2, 2
- Respiration: 2, 2
- Urea cycle and metabolism of amino groups: 1, 1
- Coenzymes and prosthetic groups: 1, 0
- IMP Biosynthesis: 1, 2
- Ubiquinone Biosynthesis: 1, 1
- Purine metabolism: 1, 0
- Membrane bioenergetics: 1, 0
- DGLU transport: 1, 0
- Glyoxylate Metabolism: 1, 1
- Glutathione metabolism: 1, 2
- Butanoate metabolism: 1, 1
- Terpenoid backbone biosynthesis: 1, 1
- Citrate cycle (TCA cycle): 1, 1
- Channel-type facilitator: 1, 4
- Fructose and mannose metabolism: 1, 1
- Polyprenyl Metabolism: 1, 1
- Other: 1, 0
- Central Metabolism: 1, 2
- Putative Transporters: 1, 0
- Vitamin B6 metabolism: 1, 2
- Pyridoxine Metabolism: 1, 1
- Oxidoreduction of electron transfer metabolites: 1, 0
- Cofactor and Prosthetic Group Metabolism: 1, 4
- Tryptophan metabolism: 1, 1

Biomass reaction Biomass reaction: 0.000215957 10-Formyltetrahydrofolate + 0.497466 L-Alanine + 0.000215957 S-Adenosyl-L-methionine + 0.286451 L-Arginine + 0.233442 L-Asparagine + 0.233442 L-Aspartate + 52.4155 ATP + 0.00504062 Calcium + 0.00504062 Chloride + 0.000557809 Coenzyme A + 9.68419e-05 Co2+ + 0.129292 CTP + 0.000686609 Cu2+ + 0.0886878 L-Cysteine + 0.0253397 DATP + 0.0261638 DCTP + 0.0261638 DGTP + 0.0253397 DTTP + 0.000215957 Flavin adenine dinucleotide oxidized + 0.00650293 Fe2+ + 0.00756142 Fe3+ + 0.254849 L-Glutamine + 0.254849 L-Glutamate + 0.59329 Glycine + 0.208303 GTP + 47.0666 H2O + 0.0917461 L-Histidine + 0.281354 L-Isoleucine + 0.189029 Potassium + 0.436303 L-Leucine + 0.332324 L-Lysine + 0.148832 L-Methionine + 0.00840103 Magnesium + 0.000215957 5,10-Methylenetetrahydrofolate + 0.000669178 Mn2+ + 9.68419e-05 Menaquinol 8 + 0.00177318 Nicotinamide adenine dinucleotide + 0.000432883 Nicotinamide adenine dinucleotide phosphate + 0.179414 L-Phenylalanine + 0.214074 L-Proline + 0.000215957 Pyridoxal 5'-phosphate + 0.000215957 Riboflavin + 0.208977 L-Serine + 0.004201 Sulfate + 0.000215957 5,6,7,8-Tetrahydrofolate + 0.000215957 Thiamine diphosphate + 0.245675 L-Threonine + 0.0550478 L-Tryptophan + 0.133541 L-Tyrosine + 0.0968419 Undecaprenyl-diphospho-N-acetylmuramoyl-(N-acetylglucosamine)-L-ala-D-glu-meso-2,6-diaminopimeloyl-D-ala-D-ala + 0.139553 UTP + 0.409798 L-Valine + 0.000330231 Zinc => 52.2462 ADP + 52.2462 H+ + 52.242 Phosphate + 0.749462 Diphosphate